CDP-diacylglycerol biosynthesis in Armadillidium nasatum

Class: Phospholipid metabolism. Proteins placed by automatic annotation (unreviewed entries).

Sub-pathway: CDP-diacylglycerol from sn-glycerol 3-phosphate
Step 3 of 3: phosphatidate cytidylyltransferase (EC 2.7.7.41). Genes: tamm41 (Anas_07276, A0A5N5SPP6), CdsA (Anas_01773, A0A5N5SWW4)
  a 1,2-diacyl-sn-glycero-3-phosphate + CTP + H(+) = a CDP-1,2-diacyl-sn-glycerol + diphosphate [RHEA:16229]
